Gut microbiome atlas model msp_0643: Porphyrin and chlorophyll metabolism
Organism: unclassified Clostridiales 5 (metagenomic species pangenome msp_0643)
37 reactions.
The model file names no subsystems; reactions are grouped by the subsystem or pathway that their identifiers have in BiGG, VMH, KEGG or MetaCyc, so a group may be only a fragment of its pathway.

1. 5-Aminolevulinate hydro-lyase(adding 5-aminolevulinate and (rxn00029), EC 4.2.1.24
   2 5-Aminolevulinate -> 2 H2O + H+ + Porphobilinogen  (cytosol)

2. Porphobilinogen ammonia-lyase (polymerizing) (rxn00060), EC 2.5.1.61, 4.3.1.8
   H2O + 4 Porphobilinogen -> 4 NH3 + Hydroxymethylbilane  (cytosol)

3. Hydroxymethylbilane hydro-lyase(cyclizing) (rxn02264), EC 4.2.1.75
   Hydroxymethylbilane <-> H2O + UroporphyrinogenIII  (cytosol)

4. (S)-4-Amino-5-oxopentanoate 4,5-aminomutase (rxn01629), EC 5.4.3.8
   5-Aminolevulinate <-> L-Glutamate1-semialdehyde  (cytosol)

5. L-glutamate-semialdehyde: NADP+ (rxn06591), EC 1.2.1.70
   NADPH + H+ + L-Glutamyl-tRNA-Glu <-> NADP + L-Glutamate1-semialdehyde + tRNA-Glu  (cytosol)

6. L-Glutamate:tRNA(Glu) ligase (AMP-forming) (rxn06937), EC 6.1.1.17, 6.1.1.24
   ATP + L-Glutamate + H+ + tRNA-Glu -> PPi + AMP + L-Glutamyl-tRNA-Glu  (cytosol)

7. S-Adenosyl-L-methionine:uroporphyrin-III C-methyltransferase (rxn02056), EC 4.99.1.4
   2 H+ + Siroheme -> Sirohydrochlorin + Fe2+  (cytosol)

8. S-Adenosyl-L-methionine:uroporphyrin-III C-methyltransferase (rxn02774), EC 1.3.1.76, 2.1.1.107
   NADH + H+ + Sirohydrochlorin -> NAD + Precorrin 2  (cytosol)

9. S-Adenosyl-L-methionine:precorrin-4 C20-methyltransferase (rxn02775), EC 2.1.1.130
   S-Adenosyl-L-methionine + H+ + Precorrin 2 <-> S-Adenosyl-homocysteine + Precorrin 3A  (cytosol)

10. S-Adenosyl-L-methionine:1-precorrin-6Y C5,15-methyltransferase (rxn03491), EC 2.1.1.132
   2 S-Adenosyl-L-methionine + Precorrin 6B <-> CO2 + 2 S-Adenosyl-homocysteine + 2 H+ + Precorrin 8  (cytosol)

11. S-Adenosyl-L-methionine:precorrin-3B C17-methyltransferase (rxn03513), EC 2.1.1.131
   S-Adenosyl-L-methionine + Precorrin 3B <-> S-Adenosyl-homocysteine + 2 H+ + Precorrin 4  (cytosol)

12. S-adenosyl-L-methionine:precorrin-4 C11 methyltransferase (rxn03514), EC 2.1.1.133
   S-Adenosyl-L-methionine + Precorrin 4 <-> S-Adenosyl-homocysteine + H+ + Precorrin 5  (cytosol)

13. precorrin-3B C17-methyltransferase (rxn04047), EC 2.1.1.131
   S-Adenosyl-L-methionine + Cobalt-precorrin 3 <-> S-Adenosyl-homocysteine + H+ + Cobalt-precorrin 4  (cytosol)

14. cobalt-precorrin-4 methyltransferase (rxn04048), EC 2.1.1.133
   S-Adenosyl-L-methionine + Cobalt-precorrin 4 <-> S-Adenosyl-homocysteine + Cobalt-precorrin 5  (cytosol)

15. rxn07587, EC 2.1.1.195
   S-Adenosyl-homocysteine + H+ + Cobalt-precorrin 6 -> S-Adenosyl-L-methionine + Cobalt-precorrin 5B  (cytosol)

16. coproporphyrinogen-III:S-adenosyl-L-methionine (rxn04704), EC 1.3.99.22
   2 S-Adenosyl-L-methionine + CoproporphyrinogenIII <-> 2 CO2 + 2 L-Methionine + ProtoporphyrinogenIX + 2 5'-Deoxyadenosine  (cytosol)

17. Protoporphyrinogen-IX:oxygen oxidoreductase (rxn02304), EC 1.3.3.4
   3 O2 + 2 ProtoporphyrinogenIX -> 6 H2O + 2 Protoporphyrin  (cytosol)

18. Protoporphyrin ferro-lyase (rxn00224), EC 4.99.1.1
   Protoporphyrin + Fe2+ -> Heme + 2 H+  (cytosol)

19. S-adenosyl-L-methionine:cobalt-factor-II C20-methyltransferase (rxn14270), EC 2.1.1.151
   S-Adenosyl-L-methionine + Cobalt-precorrin 2 <-> S-Adenosyl-homocysteine + Cobalt-factor III  (cytosol)

20. rxn07586, EC 3.7.1.12
   H+ + Acetaldehyde + Cobalt-precorrin 5B -> H2O + Cobalt-precorrin 5  (cytosol)

21. Precorrin 8X 11,12-methylmutase (rxn03512), EC 5.4.1.2
   H+ + Precorrin 8 <-> Hydrogenobyrinate  (cytosol)

22. rxn06887, EC 6.3.5.9
   2 H2O + 2 ATP + 2 L-Glutamine + Hydrogenobyrinate <-> 2 ADP + 2 Phosphate + 2 L-Glutamate + 2 H+ + Hydrogenobyrinate diamide  (cytosol)

23. adenosylcobyric acid synthase (glutamine-hydrolysing) (rxn03540), EC 6.3.5.10
   4 H2O + 4 ATP + 4 L-Glutamine + Adenosyl cobyrinate diamide <-> 4 ADP + 4 Phosphate + 4 L-Glutamate + 4 H+ + Adenosylcobyric acid  (cytosol)

24. rxn06979, EC 6.3.1.-
   2 H2O + 2 ATP + 2 L-Glutamine + Cobyrinate <-> 2 ADP + 2 Phosphate + 2 L-Glutamate + 2 H+ + Cob(II)yrinate diamide  (cytosol)

25. adenosylcobyric acid:(R)-1-aminopropan-2-yl phosphate ligase (rxn04384), EC 6.3.1.10
   ATP + (R)-1-Aminopropan-2-yl phosphate + Adenosylcobyric acid <-> ADP + Phosphate + 2 H+ + Adenosyl cobinamide phosphate  (cytosol)

26. Adenosyl cobinamide kinase (rxn03536), EC 2.7.1.156
   ADP + H+ + Adenosyl cobinamide phosphate -> ATP + Adenosyl cobinamide  (cytosol)

27. adenosylcobyric acid:(R)-1-aminopropan-2-ol ligase (ADP-forming) (rxn05054), EC 6.3.1.10
   ADP + Phosphate + H+ + Adenosyl cobinamide -> ATP + 1-Aminopropan-2-ol + Adenosylcobyric acid  (cytosol)

28. Adenosyl cobinamide phosphate guanyltransferase (rxn03537), EC 2.7.7.62
   GTP + H+ + Adenosyl cobinamide phosphate <-> PPi + Adenosylcobinamide-GDP  (cytosol)

29. rxn04413, EC 2.7.1.156
   GDP + H+ + Adenosyl cobinamide phosphate -> GTP + Adenosyl cobinamide  (cytosol)

30. Coproporphyrinogen:oxygen oxidoreductase(decarboxylating) (rxn02303), EC 1.3.3.3
   O2 + 2 H+ + CoproporphyrinogenIII -> 2 H2O + 2 CO2 + ProtoporphyrinogenIX  (cytosol)

31. Nicotinate-nucleotide:dimethylbenzimidazole (rxn02897), EC 2.4.2.21
   Nicotinate ribonucleotide + Dimethylbenzimidazole <-> H+ + Niacin + alpha-Ribazole 5'-phosphate  (cytosol)

32. precorrin-6Y:NADP+ oxidoreductase (rxn03492), EC 1.3.1.54
   NADP + Precorrin 6B <-> NADPH + H+ + Precorrin 6A  (cytosol)

33. sirohydrochlorin cobalt-lyase (rxn04045), EC 4.99.1.3
   Cobalt-precorrin 2 -> 2 H+ + Co2+ + Sirohydrochlorin  (cytosol)

34. precorrin-6A reductase (rxn04050), EC 1.3.1.54
   NADPH + H+ + Cobalt-precorrin 6 <-> NADP + Cobalt-precorrin 6B  (cytosol)

35. precorrin-8X methylmutase (rxn04052), EC 5.4.1.2
   Cobalt-precorrin 8 <-> Cobyrinate  (cytosol)

36. L-threonine-O-3-phosphate carboxy-lyase (rxn04385), EC 4.1.1.81
   H+ + L-Threonine phosphate -> CO2 + (R)-1-Aminopropan-2-yl phosphate  (cytosol)

37. cob(I)alamin adenosyltransferase (rxn08194), EC 2.5.1.17
   ATP + Cbl <-> Calomide + Triphosphate  (cytosol)